RNA processing > mRNA silencing > miRNA pathway > miRNA nuclease (SDN1)
Amborella trichopoda, MapMan bin assignment (PLAZA 5.0)

Identifier: 16.9.2.6
Parent bin: RNA processing > mRNA silencing > miRNA pathway

Genes assigned to this bin (1):
- ATR0006G091
